Molybdopterin biosynthesis in Domibacillus iocasae

Class: Cofactor biosynthesis. Proteins placed by automatic annotation (unreviewed entries).

Member: molybdopterin molybdotransferase (EC 2.10.1.1). Genes: BA724_14165 (A0A1E7DTM0)
  adenylyl-molybdopterin + molybdate = Mo-molybdopterin + AMP + H(+) [RHEA:35047]
Member: GTP 3',8-cyclase (EC 4.1.99.22). Genes: moaA (BA724_14150, A0A1E7DTR6)
  GTP + AH2 + S-adenosyl-L-methionine = (8S)-3',8-cyclo-7,8-dihydroguanosine 5'-triphosphate + 5'-deoxyadenosine + L-methionine + A + H(+) [RHEA:49576]
Member: cyclic pyranopterin monophosphate synthase (EC 4.6.1.17). Genes: moaC (BA724_14170, A0A1E7DTI2)
  (8S)-3',8-cyclo-7,8-dihydroguanosine 5'-triphosphate = cyclic pyranopterin phosphate + diphosphate [RHEA:49580]
Other members. Genes: BA724_14155 (A0A1E7DTG1), BA724_14175 (A0A1E7DTJ2)
